MapMan bin: RNA processing > RNA surveillance > mRNA deadenylation-dependent decay > mRNA deadenylation
Species: Davidia involucrata
Database: MapMan bin assignment (PLAZA 5.0)
Identifier: 16.4.2.1
Parent bin: RNA processing > RNA surveillance > mRNA deadenylation-dependent decay
Child terms with annotated genes: RNA processing > RNA surveillance > mRNA deadenylation-dependent decay > mRNA deadenylation > poly(A)-specific ribonuclease (PARN) (1); RNA processing > RNA surveillance > mRNA deadenylation-dependent decay > mRNA deadenylation > CCR4-NOT complex (21)

RNA processing > RNA surveillance > mRNA deadenylation-dependent decay > mRNA deadenylation > poly(A)-specific ribonuclease (PARN) (1):
- Dinv10340

RNA processing > RNA surveillance > mRNA deadenylation-dependent decay > mRNA deadenylation > CCR4-NOT complex (21):
Dinv24054, Dinv44111, Dinv37245, Dinv14587, Dinv21699, Dinv16364, Dinv32863, Dinv32813, Dinv06354, Dinv06565, Dinv17080, Dinv37244, Dinv35704, Dinv44771, Dinv31369, Dinv37006, Dinv26286, Dinv11816, Dinv31741, Dinv02015, Dinv32814
